KBase model GCF_000146065.2: Valine, leucine and isoleucine biosynthesis
Organism: Candidatus Cloacimonas acidaminivorans str. Evry
3 reactions.
The model file names no subsystems; reactions are grouped by the subsystem or pathway that their identifiers have in BiGG, VMH, KEGG or MetaCyc, so a group may be only a fragment of its pathway.

- Pyruvate + H+ + 2-Oxobutyrate => CO2 + 2-Aceto-2-hydroxybutanoate in the cytosol. pyruvate:2-oxobutanoate acetaldehydetransferase (decarboxylating) (EC 2.2.1.6), no gene assigned. KEGG R08648.
- 2,3-Dihydroxy-3-methylvalerate => H2O + 3MOP in the cytosol. (R)-2,3-Dihydroxy-3-methylpentanoate hydro-lyase (EC 4.2.1.9), no gene assigned. KEGG R05070.
- NADH + NH3 + H+ + 3MOP => H2O + NAD + L-Isoleucine in the cytosol. L-Isoleucine:NAD+ oxidoreductase(deaminating) (EC 1.4.1.9), no gene assigned. KEGG R02196.